Fatty acid beta-oxidation in Paenibacillus swuensis

Class: Lipid metabolism. Proteins placed by automatic annotation (unreviewed entries).

Member: 3-hydroxyacyl-CoA dehydrogenase (EC 1.1.1.35). Genes: SY83_17400 (A0A172TLV3)
  a (3S)-3-hydroxyacyl-CoA + NAD(+) = a 3-oxoacyl-CoA + NADH + H(+) [RHEA:22432]
